A KEGG organism pathway
Organism: Microbacterium sp. No. 7 (Prokaryotes > Bacteria > Actinomycetota > Microbacterium)
Derived from the reference map by orthology, which does not show that the pathway is active here.

Reaction sequence 1:
1) D-Glucose 1-phosphate => dTDP-glucose. dTTP + D-Glucose 1-phosphate <=> Diphosphate + dTDP-glucose (R02328, EC 2.7.7.24). Catalysed by glucose-1-phosphate thymidylyltransferase: AOA12_03750.
2) dTDP-glucose => dTDP-4-oxo-6-deoxy-D-glucose. dTDP-glucose <=> dTDP-4-oxo-6-deoxy-D-glucose + H2O (R06513, EC 4.2.1.46). Catalysed by dTDP-glucose 4,6-dehydratase: AOA12_03745.
3) dTDP-4-oxo-6-deoxy-D-glucose <=> dTDP-4-dehydro-beta-L-rhamnose (R06514, EC 5.1.3.13). Catalysed by dTDP-4-dehydrorhamnose 3,5-epimerase/reductase: AOA12_03730.
4) dTDP-4-dehydro-beta-L-rhamnose => dTDP-L-rhamnose. dTDP-L-rhamnose + NADP+ <=> dTDP-4-dehydro-beta-L-rhamnose + NADPH + H+ (R02777, EC 1.1.1.133). Catalysed by dTDP-4-dehydrorhamnose 3,5-epimerase/reductase: AOA12_03730.

The pathway described above: Polyketide sugar unit biosynthesis - Microbacterium sp. No. 7
KEGG pathway mio00523
Class: Metabolism > Metabolism of terpenoids and polyketides

Modules complete in this genome:
  dTDP-L-Rha biosynthesis, Glc-1P => dTDP-L-Rha (M00793)
